Organism: Zea mays
Source: MapMan bin assignment (MapMan store resource 537)

Genes assigned to this bin (1):
- LOC100280512 (uncharacterized LOC100280512)

MapMan bin: Protein biosynthesis > aminoacyl-tRNA synthetase activities > phenylalanine-tRNA ligase heterodimer > subunit beta
Identifier: 17.2.16.2
Parent bin: Protein biosynthesis > aminoacyl-tRNA synthetase activities > phenylalanine-tRNA ligase heterodimer
